# Cytoskeleton organisation > microtubular network > Kinesin microtubule-based motor protein activities > motor protein (Kinesin-8)

Organism: Oropetium thomaeum
Source: MapMan bin assignment (PLAZA 5.0)

Genes assigned to this bin (2):
- Ot_Chr3_g19419
- Ot_Chr4_g07718

Identifier: 20.1.3.7
Parent bin: Cytoskeleton organisation > microtubular network > Kinesin microtubule-based motor protein activities
